Path2Models BMID000000141456: D-Arginine and D-ornithine metabolism
Organism: Aspergillus clavatus (strain ATCC 1007 / CBS 513.65 / DSM 816 / NCTC 3887 / NRRL 1)
3 reactions and 1 gene.
The model assigns no subsystems; reactions are grouped by the KEGG pathway of their KEGG reaction, so a group may be only a fragment of its pathway. Arrows are two-way because the pipeline did not curate directions.

1. D-Ornithine:oxygen oxidoreductase (deaminating) (MNXR1771_i), EC 1.4.3.3
   NH4(+) + 5-amino-2-oxopentanoic acid zwitterion + hydrogen peroxide ⇌ D-ornithinium(1+) + H2O + dioxygen  (intracellular)
   Genes: ACLA_014370

2. D-Arginine:oxygen oxidoreductase (deaminating) (MNXR1435_i), EC 1.4.3.3
   D-argininium(1+) + H2O + dioxygen ⇌ 5-guanidino-2-oxopentanoate + NH4(+) + hydrogen peroxide  (intracellular)
   Genes: ACLA_014370

3. D-Ornithine:2-oxoglutarate aminotransferase (MNXR15056_i), EC 2.6.1.21
   D-ornithinium(1+) + a 2-oxocarboxylate ⇌ 5-amino-2-oxopentanoic acid zwitterion + a D-amino acid  (intracellular)
   Genes: ACLA_014370